Organism: Musa acuminata
Source: MapMan bin assignment (PLAZA 5.0)

Genes assigned to this bin (4):
Ma02_g06980, Ma03_g13130, Ma07_g05390, Ma01_g00790

MapMan bin: Protein translocation > chloroplast > outer envelope TOC translocation system > regulatory factor (Toc12)
Identifier: 23.1.2.5
Parent bin: Protein translocation > chloroplast > outer envelope TOC translocation system
